Mitochondrial pyruvate metabolism

Organism: Secale cereale
Source: Plant Reactome R-SCR-1119351; GO: pyruvate catabolic process (GO:0042867)

Inferred computationally, by protein orthology, from the curated rice pathway; names of forms and residue numbers follow that pathway's proteins.

Part of: Generation of precursor metabolites and energy

Steps:

(1) pyruvate + CoA-SH + NAD+ => acetyl-CoA + CO2 + NADH + H+
Equation: PYR + CoA-SH + NAD+ → Ac-CoA + CO2 + NADH + H+
Compartment: mitochondrial matrix
Catalyst: PDH complex, obsolete pyruvate dehydrogenase activity
Where:
  PYR = pyruvate
  CoA-SH = coenzyme A(4-)
  Ac-CoA = acetyl-CoA(4-)
  PDH complex = complex of 12 LPD E3:FAD complex, 20 PDH E1 heterotetramer, 20 PDH E2 trimer
  LPD E3:FAD complex = complex of FAD, LPDE3-1 (LOC_OS01G22520.1) (SECCE1Rv1G0010260)
  PDH E1 heterotetramer = complex of 2 Ghost homologue of PDHE1A, 2 Ghost homologue of PDHE1B, 2 FAD
  PDH E2 trimer = complex of 3 Ghost homologue of PDHE2
Leads on, in another pathway, to: oxaloacetate + acetyl-CoA + H2O => citrate + CoA-SH (in TCA cycle (plant))

Members (1): SECCE1Rv1G0010260